UDP-N-acetyl-alpha-D-glucosamine biosynthesis in Microbacterium pseudoresistens

Class: Nucleotide-sugar biosynthesis. Proteins placed by automatic annotation (unreviewed entries).

Sub-pathway: UDP-N-acetyl-alpha-D-glucosamine from N-acetyl-alpha-D-glucosamine 1-phosphate
Step 1 of 1: UDP-N-acetylglucosamine diphosphorylase (EC 2.7.7.23); glucosamine-1-phosphate N-acetyltransferase (EC 2.3.1.157). Genes: glmU (BKA02_000205, A0A7Y9EU87)
  N-acetyl-alpha-D-glucosamine 1-phosphate + UTP + H(+) = UDP-N-acetyl-alpha-D-glucosamine + diphosphate [RHEA:13509]
  alpha-D-glucosamine 1-phosphate + acetyl-CoA = N-acetyl-alpha-D-glucosamine 1-phosphate + CoA + H(+) [RHEA:13725]
